Gut microbiome atlas model msp_0753: Purine metabolism
Organism: unclassified Muribaculaceae (metagenomic species pangenome msp_0753)
63 reactions.
The model file names no subsystems; reactions are grouped by the subsystem or pathway that their identifiers have in BiGG, VMH, KEGG or MetaCyc, so a group may be only a fragment of its pathway.

reaction | equation | compartment | EC | gene rule | PMID
rxn00062: ATP phosphohydrolase (protein-secreting) | H2O + ATP => ADP + Phosphate + H+ | cytosol | 3.6.1.3, 3.6.1.5, 3.6.1.8, 3.6.1.15, 3.6.3.1, 3.6.3.2, 3.6.3.3, 3.6.3.4, 3.6.3.5, 3.6.3.6, 3.6.3.7, 3.6.3.8, 3.6.3.9, 3.6.3.10, 3.6.3.11, 3.6.3.12, 3.6.3.14, 3.6.3.15, 3.6.3.16, 3.6.3.17, 3.6.3.18, 3.6.3.19, 3.6.3.20, 3.6.3.21, 3.6.3.22, 3.6.3.23, 3.6.3.24, 3.6.3.25, 3.6.3.26, 3.6.3.27, 3.6.3.28, 3.6.3.29, 3.6.3.30, 3.6.3.31, 3.6.3.32, 3.6.3.33, 3.6.3.34, 3.6.3.35, 3.6.3.36, 3.6.3.37, 3.6.3.38, 3.6.3.39, 3.6.3.40, 3.6.3.41, 3.6.3.42, 3.6.3.43, 3.6.3.44, 3.6.3.46, 3.6.3.47, 3.6.3.48, 3.6.3.49, 3.6.3.50, 3.6.3.51, 3.6.3.52, 3.6.3.53, 3.6.4.1, 3.6.4.2, 3.6.4.3, 3.6.4.4, 3.6.4.5, 3.6.4.6, 3.6.4.7, 3.6.4.8, 3.6.4.9, 3.6.4.10, 3.6.4.11, 3.6.1.- | - | -
rxn00065: ATP pyrophosphate-lyase (cyclizing) | ATP => PPi + cAMP | cytosol | 4.6.1.1 | - | -
rxn00140: Adenosine 3',5'-phosphate 5'-nucleotidohydrolase | H2O + cAMP => AMP | cytosol | 3.1.4.17 | - | -
rxn00097: ATP:AMP phosphotransferase | ATP + AMP <=> 2 ADP | cytosol | 2.7.4.3 | - | -
rxn00131: AMP phosphoribohydrolase | H2O + AMP <=> ribose-5-phosphate + Adenine | cytosol | 3.2.2.4 | - | -
rxn00139: AMP:pyrophosphate phosphoribosyltransferase | PRPP + Adenine => PPi + AMP | cytosol | 2.4.2.7, 2.4.2.8 | - | -
rxn01138: Adenosine:orthophosphate ribosyltransferase | Phosphate + H+ + Adenosine <=> Adenine + Ribose 1-phosphate | cytosol | 2.4.2.1 | - | -
rxn01859: Deoxyadenosine:orthophosphate ribosyltransferase | Phosphate + H+ + Deoxyadenosine <=> Adenine + deoxyribose-1-phosphate | cytosol | 2.4.2.1, 2.4.2.4 | - | -
rxn01446: Deoxyguanosine:orthophosphate ribosyltransferase | Phosphate + H+ + Deoxyguanosine <=> Guanine + deoxyribose-1-phosphate | cytosol | 2.4.2.1, 2.4.2.4 | - | -
rxn00915: GMP:pyrophosphate phosphoribosyltransferase | PRPP + Guanine => PPi + GMP | cytosol | 2.4.2.7, 2.4.2.8, 2.4.2.22 | - | -
rxn00239: ATP:(d)GMP phosphotransferase | ATP + GMP <=> ADP + GDP | cytosol | 2.7.4.8 | - | -
rxn00913: Guanosine 5'-monophosphate phosphohydrolase | H2O + GMP => Phosphate + H+ + Guanosine | cytosol | 3.1.3.5, 3.1.3.5 | - | -
rxn01548: guanosine:orthophosphate ribosyltransferase | Phosphate + H+ + Guanosine <=> Guanine + Ribose 1-phosphate | cytosol | 2.4.2.1, 2.4.2.15 | - | -
rxn01225: Guanine aminohydrolase | H2O + H+ + Guanine => NH3 + XAN | cytosol | 3.5.4.3 | - | -
rxn01544: XMP:pyrophosphate phosphoribosyltransferase | PRPP + XAN => PPi + XMP | cytosol | 2.4.2.22, 2.4.2.8 | - | -
rxn00834: IMP:NAD+ oxidoreductase | H2O + NAD + IMP <=> NADH + H+ + XMP | cytosol | 1.1.1.205 | - | -
rxn00916: Xanthosine-5'-phosphate:ammonia ligase (AMP-forming) | ATP + NH3 + XMP <=> PPi + AMP + H+ + GMP | cytosol | 6.3.4.1, 6.3.5.2 | - | -
rxn00917: Xanthosine-5'-phosphate:L-glutamine amido-ligase (AMP-forming) | H2O + ATP + L-Glutamine + XMP => PPi + AMP + L-Glutamate + H+ + GMP | cytosol | 6.3.5.2 | - | -
rxn01961: Xanthosine 5'-phosphate phosphohydrolase | H2O + XMP => Phosphate + H+ + Xanthosine | cytosol | 3.1.3.5, 3.1.3.5 | - | -
rxn01649: Xanthosine:orthophosphate ribosyltransferase | Phosphate + H+ + Xanthosine <=> XAN + Ribose 1-phosphate | cytosol | 2.4.2.1 | - | -
rxn01358: inosine:orthophosphate ribosyltransferase | Phosphate + H+ + Inosine <=> HYXN + Ribose 1-phosphate | cytosol | 2.4.2.1, 2.4.2.15 | - | -
rxn00836: IMP:pyrophosphate phosphoribosyltransferase | PRPP + HYXN => PPi + IMP | cytosol | 2.4.2.8 | - | -
rxn00831: Inosine 5'-monophosphate phosphohydrolase | H2O + IMP => Phosphate + H+ + Inosine | cytosol | 3.1.3.5, 3.1.3.5 | - | -
rxn00832: IMP 1,2-hydrolase (decyclizing) | H2O + IMP <=> FAICAR | cytosol | 3.5.4.10 | - | -
rxn00838: IMP:L-aspartate ligase (GDP-forming) | GTP + L-Aspartate + IMP <=> Phosphate + GDP + 2 H+ + Adenylosuccinate | cytosol | 6.3.4.4 | - | -
rxn00800: N6-(1,2-Dicarboxyethyl)AMP AMP-lyase | Adenylosuccinate <=> AMP + Fumarate | cytosol | 4.3.2.2 | - | -
rxn03136: 1-(5'-Phosphoribosyl)-5-amino-4-(N-succinocarboxamide)-imidazole | SAICAR <=> Fumarate + AICAR | cytosol | 4.3.2.2 | - | -
rxn03137: 10-Formyltetrahydrofolate:5'-phosphoribosyl-5-amino-4- | 10-Formyltetrahydrofolate + AICAR => Tetrahydrofolate + FAICAR | cytosol | 2.1.2.3 | - | -
rxn01985: Deoxyinosine:orthophosphate ribosyltransferase | Phosphate + H+ + Deoxyinosine <=> HYXN + deoxyribose-1-phosphate | cytosol | 2.4.2.1, 2.4.2.4 | - | -
rxn00132: Adenosine 5'-monophosphate phosphohydrolase | H2O + AMP => Phosphate + H+ + Adenosine | cytosol | 3.1.3.5, 3.1.3.5 | - | -
rxn00134: ATP:adenosine 5'-phosphotransferase | ATP + Adenosine => ADP + AMP | cytosol | 2.7.1.20, 2.7.1.74 | - | -
rxn00237: ATP:nucleoside-diphosphate phosphatransferase | ATP + GDP <=> ADP + GTP | cytosol | 2.7.4.6 | - | -
rxn00238: ATP:nucleoside-diphosphate phosphatransferase | ATP + NDP <=> ADP + NTP | cytosol | 2.7.4.6 | - | -
rxn00301: Guanosine 5'-triphosphate pyrophosphohydrolase | H2O + GTP => PPi + GMP | cytosol | 3.6.1.8, 3.6.1.19 | - | -
rxn00303: ATP:GTP 3'-pyrophosphotransferase | ATP + GTP => AMP + Guanosine 5'-triphosphate,3'-diphosphate | cytosol | 2.7.6.5 | - | -
rxn00304: GTP:pyruvate O2-phosphotransferase | GDP + Phosphoenolpyruvate => Pyruvate + GTP | cytosol | 2.7.1.40 | - | -
rxn00307: GTP pyrophosphate-lyase (cyclizing) | GTP => PPi + cGMP | cytosol | 4.6.1.1, 4.6.1.2 | - | -
rxn00515: ATP:nucleoside-diphosphate phosphatransferase | ATP + IDP <=> ADP + ITP | cytosol | 2.7.4.6 | - | -
rxn00514: Inosine 5'-triphosphate pyrophosphohydrolase | H2O + ITP => PPi + IMP | cytosol | 3.6.1.8, 3.6.1.19 | - | -
rxn00775: ADPribose ribophosphohydrolase | H2O + ADPribose => AMP + ribose-5-phosphate | cytosol | 3.6.1.13 | - | -
rxn00790: 5-Phosphoribosylamine:pyrophosphate phosphoribosyltransferase | H2O + L-Glutamine + PRPP => PPi + L-Glutamate + 5-Phosphoribosylamine | cytosol | 2.4.2.14 | - | -
rxn02895: 5-Phospho-D-ribosylamine:glycine ligase (ADP-forming) | ATP + Glycine + 5-Phosphoribosylamine => ADP + Phosphate + H+ + GAR | cytosol | 6.3.4.13 | - | -
rxn03004: 10-Formyltetrahydrofolate:5'-phosphoribosylglycinamide | 10-Formyltetrahydrofolate + GAR => H+ + Tetrahydrofolate + N-Formyl-GAR | cytosol | 2.1.2.2 | - | -
rxn03084: 5'-Phosphoribosylformylglycinamide:L-glutamine amido-ligase | H2O + ATP + L-Glutamine + N-Formyl-GAR => ADP + Phosphate + L-Glutamate + H+ + 5'-Phosphoribosylformylglycinamidine | cytosol | 6.3.5.3 | - | -
rxn02937: 2-(Formamido)-N1-(5-phosphoribosyl)acetamidine cyclo-ligase | ATP + 5'-Phosphoribosylformylglycinamidine <=> ADP + Phosphate + H+ + AIR | cytosol | 6.3.3.1 | - | -
rxn01962: XTP pyrophosphohydrolase | H2O + XTP => PPi + XMP | cytosol | 3.6.1.19 | - | -
rxn02517: ATP:nucleoside-diphosphate phosphatransferase | ATP + dIDP <=> ADP + dITP | cytosol | 2.7.4.6 | - | -
rxn02518: 2'-Deoxyinosine-5'-triphosphate pyrophosphohydrolase | H2O + dITP => PPi + dIMP | cytosol | 3.6.1.19 | - | -
rxn02521: 2',3'-Cyclic AMP 3'-nucleotidohydrolase | H2O + 2',3'-Cyclic AMP => 3'-AMP | cytosol | 3.1.4.16 | - | -
rxn01139: 3'-Adenosine monophosphate phosphohydrolase | H2O + 3'-AMP => Phosphate + H+ + Adenosine | cytosol | 3.1.3.6 | - | -
rxn03039: 1-(5'-Phosphoribosyl)-5-amino-4-imidazolecarboxamide:pyrophosphate | PRPP + 5-Amino-4-imidazolecarboxyamide => PPi + AICAR | cytosol | 2.4.2.7 | - | -
rxn03147: 1-(5-Phosphoribosyl)-5-amino-4-carboxyimidazole:L-aspartate ligase | ATP + L-Aspartate + 5'-Phosphoribosyl-4-carboxy-5-aminoimidazole => ADP + Phosphate + 2 H+ + SAICAR | cytosol | 6.3.2.6 | - | -
rxn03483: 2',3'-Cyclic GMP 3'-nucleotidohydrolase | H2O + 2',3'-Cyclic GMP => Gp | cytosol | 3.1.4.16 | - | -
rxn01549: Guanosine 3'-phosphate phosphohydrolase | H2O + Gp => Phosphate + H+ + Guanosine | cytosol | 3.1.3.6 | - | -
rxn05115: 5-carboxyamino-1-(5-phospho-D-ribosyl)imidazole carboxymutase | 5'-Phosphoribosyl-4-carboxy-5-aminoimidazole => H+ + 5-phosphoribosyl-5-carboxyaminoimidazole | cytosol | 5.4.99.18 | - | -
rxn05233: Ribonucleotide reductase: GDP | GDP + trdrd => H2O + dGDP + trdox | cytosol | 1.17.4.1 | - | -
rxn01353: ATP:nucleoside-diphosphate phosphatransferase | ATP + dGDP <=> ADP + dGTP | cytosol | 2.7.4.6 | - | -
rxn01351: 2'-Deoxyguanosine 5'-triphosphate pyrophosphohydrolase | H2O + dGTP => PPi + dGMP | cytosol | 3.6.1.19 | - | -
rxn01445: 2'-Deoxyguanosine 5'-monophosphate phosphohydrolase | H2O + dGMP => Phosphate + H+ + Deoxyguanosine | cytosol | 3.1.3.5, 3.1.3.5 | - | -
rxn01352: dGTP triphosphohydrolase | H+ + Deoxyguanosine + Triphosphate => H2O + dGTP | cytosol | 3.1.5.1 | - | -
rxn01509: ATP:(d)GMP phosphotransferase | ATP + dGMP <=> ADP + dGDP | cytosol | 2.7.4.12, 2.7.4.8 | - | -
rxn01354: dATP:pyruvate O2-phosphotransferase | Phosphoenolpyruvate + dGDP => Pyruvate + dGTP | cytosol | 2.7.1.40 | - | -
rxn05234: Ribonucleotide reductase: GTP | GTP + trdrd => H2O + dGTP + trdox | cytosol | 1.17.4.2 | - | -